One subsystem of AGORA2 Propionibacterium acidipropionici ATCC 4875, a genome-scale metabolic model of Propionibacterium acidipropionici ATCC 4875, version 2.01: 13 reactions and 20 genes.
Reactions are grouped by the subsystem they have in other AGORA2 strains.

1. arabinose-5-phosphate isomerase, EC 5.3.1.13
   D-ribulose 5-phosphate(2-) <=> D-Arabinose 5-phosphate  (cytoplasm)
   Genes: g.25121.CDS.2765
   MetaNetX MNXR300

2. L-arabinitol:NADP oxidoreductase, EC 1.1.1.21
   L-arabinitol + NADP+ <=> L-arabinose + H+ + NADPH  (cytoplasm)
   Genes: g.25121.CDS.777 or g.25121.CDS.910 or g.25121.CDS.1581
   MetaNetX MNXR757

3. L-arabinose isomerase, EC 5.3.1.4
   L-arabinose <=> L-Ribulose  (cytoplasm)
   Genes: g.25121.CDS.2527 or g.25121.CDS.966 or g.25121.CDS.422
   MetaNetX MNXR5440

4. glucuronate isomerase (D-glucuronate), EC 5.3.1.12
   D-glucuronate <=> D-Fructuronate  (cytoplasm)
   Genes: g.25121.CDS.388 or g.25121.CDS.800 or g.25121.CDS.557
   MetaNetX MNXR2849

5. Mannonate oxidoreductase, EC 1.1.1.57
   D-Mannonate + NAD+ <=> D-Fructuronate + H+ + NADH  (cytoplasm)
   Genes: g.25121.CDS.165
   MetaNetX MNXR3421

6. glucuronate isomerase (D-galacturonate), EC 5.3.1.12
   D-Galacturonate <=> D-Tagaturonate  (cytoplasm)
   Genes: g.25121.CDS.557 or g.25121.CDS.388 or g.25121.CDS.800
   MetaNetX MNXR84894

7. tagaturonate reductase, EC 1.1.1.58
   D-Altronate + NAD+ <=> H+ + NADH + D-Tagaturonate  (cytoplasm)
   Genes: g.25121.CDS.738 or g.25121.CDS.565
   MetaNetX MNXR4977

8. D-mannonate hydrolyase, EC 4.2.1.8
   D-Mannonate => 2-Dehydro-3-deoxy-D-gluconate + H2O  (cytoplasm)
   Genes: g.25121.CDS.204
   MetaNetX MNXR3617

9. L-ribulose-5-phosphate 3-epimerase
   L-Ribulose 5-phosphate <=> L-Xylulose 5-phosphate  (cytoplasm)
   Genes: 1171373.8.1735_38.peg
   MetaNetX MNXR5347

10. L-ribulose-phosphate 4-epimerase, EC 5.1.3.4
   L-Ribulose 5-phosphate <=> D-xylulose 5-phosphate(2-)  (cytoplasm)
   Genes: g.25121.CDS.2983
   MetaNetX MNXR4588

11. Rhamnulokinase, EC 2.7.1.5
   ATP + L-xylulose <=> ADP + H+ + L-Xylulose 1-phosphate  (cytoplasm)
   Genes: g.25121.CDS.973
   MetaNetX MNXR73818

12. UDPglucoseNAD+ oxidoreductase, EC 1.1.1.22
   H2O + 2 NAD+ + UDPglucose <=> 3 H+ + 2 NADH + UDP-D-glucuronate  (cytoplasm)
   Genes: g.25121.CDS.1280
   MetaNetX MNXR70030

13. xylose isomerase, EC 5.3.1.5
   aldehydo-D-xylose <=> D-xylulose  (cytoplasm)
   Genes: g.25121.CDS.753 or g.25121.CDS.550
   MetaNetX MNXR93714

Subsystem: Pentose and glucuronate interconversions